# Chromatin organisation > histone chaperone activities > CAF1 histone chaperone complex > component CAF1c/MSI

Organism: Ananas comosus
Source: MapMan bin assignment (PLAZA 5.0)

Genes assigned to this bin (3):
- LOC109713328 (histone-binding protein MSI1 homolog)
- LOC109726915 (histone-binding protein MSI1-like)
- Aco005756

Identifier: 12.2.1.3
Parent bin: Chromatin organisation > histone chaperone activities > CAF1 histone chaperone complex
